Organism: Staphylococcus argensis. Proteins placed by automatic annotation (unreviewed entries).

Sub-pathway: N-formimidoyl-L-glutamate from L-histidine
Step 1 of 3: histidine ammonia-lyase (EC 4.3.1.3). Genes: hutH (CD039_10815, A0A2K4FB18)
  L-histidine = trans-urocanate + NH4(+) [RHEA:21232]
Step 2 of 3: urocanate hydratase (EC 4.2.1.49). Genes: hutU (CD039_07615, A0A2K4FBV4)
  4-imidazolone-5-propanoate = trans-urocanate + H2O [RHEA:13101]
Step 3 of 3: imidazolonepropionase (EC 3.5.2.7). Genes: hutI (CD039_07610, A0A2K4FC40)
  4-imidazolone-5-propanoate + H2O = N-formimidoyl-L-glutamate [RHEA:23660]

Sub-pathway: L-glutamate from N-formimidoyl-L-glutamate (hydrolase route)
Step 1 of 1: formimidoylglutamase (EC 3.5.3.8). Genes: hutG (CD039_07625, A0A2K4FBW5)
  N-formimidoyl-L-glutamate + H2O = formamide + L-glutamate [RHEA:22492]

Pathway: L-histidine degradation into L-glutamate (amino-acid degradation) in Staphylococcus argensis.
